Path2Models BMID000000141043: Glycine, serine and threonine metabolism
Organism: Pantoea vagans (strain C9-1)
34 reactions and 42 genes.
The model assigns no subsystems; reactions are grouped by the KEGG pathway of their KEGG reaction, so a group may be only a fragment of its pathway. Arrows are two-way because the pipeline did not curate directions.

1. L-2,4-diaminobutyrate:2-oxoglutarate 4-aminotransferase (MNXR30981_i), EC 2.6.1.-, 2.6.1.76
   2-oxoglutarate + L-2,4-diazaniumylbutyrate <-> L-aspartate 4-semialdehyde + L-glutamate  (intracellular)
   Genes: Pvag_pPag30242

2. L-Aspartate-4-semialdehyde:NADP+ oxidoreductase (phosphorylating) (MNXR832_i), EC 1.2.1.11
   H(+) + 4-phosphonato-L-aspartic acid(2-) + NADPH <-> L-aspartate 4-semialdehyde + NADP(+) + phosphate  (intracellular)
   Genes: Pvag_2982

3. L-Homoserine:NAD+ oxidoreductase (MNXR3044_i), EC 1.1.1.3
   H(+) + NADH(2-) + L-aspartate 4-semialdehyde <-> L-homoserine zwitterion + NAD(+)  (intracellular)
   Genes: Pvag_0062 or Pvag_3138

4. ATP:L-homoserine O-phosphotransferase (MNXR3047_i), EC 2.7.1.39
   H(+) + O-phosphonato-L-homoserine(2-) + ADP <-> ATP + L-homoserine zwitterion  (intracellular)
   Genes: Pvag_0063

5. L-homoserine:NADP+ oxidoreductase (MNXR3045_i), EC 1.1.1.3
   H(+) + L-aspartate 4-semialdehyde + NADPH <-> L-homoserine zwitterion + NADP(+)  (intracellular)
   Genes: Pvag_0062 or Pvag_3138

6. p-Cumic alcohol:NADP+ oxidoreductase (MNXR947_i), EC 1.2.1.8
   H2O + betaine aldehyde + NADP(+) <-> 2 H(+) + betaine + NADPH  (intracellular)
   Genes: Pvag_1615

7. p-cumic alcohol:NAD+ oxidoreductase (MNXR946_i), EC 1.2.1.3, 1.2.1.8
   H2O + betaine aldehyde + NAD(+) <-> 2 H(+) + NADH(2-) + betaine  (intracellular)
   Genes: Pvag_1615

8. Trimethylaminoacetate:L-homosysteine S-methyltransferase (MNXR949_i), EC 2.1.1.5
   homocysteine zwitterion + betaine <-> N,N-dimethylglycine zwitterion + L-methionine zwitterion  (intracellular)
   Genes: Pvag_0339 or Pvag_2353 or Pvag_3425 or Pvag_3492 or Pvag_pPag30149

9. 3-Phospho-D-glycerate:NAD+ 2-oxidoreductase (MNXR4184_i), EC 1.1.1.95
   H(+) + NADH(2-) + 3-phospho-hydroxypyruvate <-> 3-phospho-D-glycerate + NAD(+)  (intracellular)
   Genes: Pvag_2537 or Pvag_pPag30144 or Pvag_pPag30411

10. 2-Phospho-D-glycerate 2,3-phosphomutase (MNXR4195_i), EC 5.4.2.1, 5.4.2.4
   3-phospho-D-glycerate <-> 2-phospho-D-glycerate  (intracellular)
   Genes: Pvag_0057 or Pvag_0576 or Pvag_0972 or Pvag_3717

11. ATP:(R)-glycerate 3-phosphotransferase (MNXR2756_i), EC 2.7.1.31
   H(+) + 3-phospho-D-glycerate + ADP <-> D-glycerate + ATP  (intracellular)
   Genes: Pvag_2464

12. D-Glycerate:NAD+ 2-oxidoreductase (MNXR2769_i), EC 1.1.1.26, 1.1.1.29, 1.1.1.79, 1.1.1.81
   H(+) + NADH(2-) + 3-hydroxypyruvate <-> D-glycerate + NAD(+)  (intracellular)
   Genes: Pvag_1013 or Pvag_1879 or Pvag_pPag30034

13. D-Glycerate:NADP+ 2-oxidoreductase (MNXR3016_i), EC 1.1.1.79, 1.1.1.81, 1.1.1.92
   H(+) + 3-hydroxypyruvate + NADPH <-> D-glycerate + NADP(+)  (intracellular)
   Genes: Pvag_1013 or Pvag_1879 or Pvag_pPag30034

14. R08558 (MNXR18214_i), EC 1.1.1.-, 1.1.1.1
   H(+) + betaine aldehyde + NADPH <-> NADP(+) + choline  (intracellular)
   Genes: Pvag_1616

15. choline:acceptor 1-oxidoreductase (MNXR56289_i), EC 1.1.99.1
   choline + an oxidized electron acceptor <-> AH2 + betaine aldehyde  (intracellular)
   Genes: Pvag_1616

16. R08557 (MNXR1151_i), EC 1.1.1.-, 1.1.1.1, 1.1.99.1
   H(+) + NADH(2-) + betaine aldehyde <-> NAD(+) + choline  (intracellular)
   Genes: Pvag_1616

17. L-threonine:NAD+ oxidoreductase (MNXR5057_i), EC 1.1.1.103
   2 H(+) + NADH(2-) + L-2-amino-3-oxobutanoate <-> L-threonine zwitterion + NAD(+)  (intracellular)
   Genes: Pvag_3179

18. dihydrolipoylprotein:NAD+ oxidoreductase (MNXR2572_i), EC 1.8.1.4
   H(+) + NADH(2-) + lipoylprotein <-> dihydrolipoylprotein + NAD(+)  (intracellular)
   Genes: Pvag_0149

19. S-aminomethyldihydrolipoylprotein:(6S)-tetrahydrofolate aminomethyltransferase (ammonia-forming) (MNXR55550_i), EC 2.1.2.10
   NH4(+) + dihydrolipoylprotein + (6R)-5,10-methylenetetrahydrofolate <-> (6S)-5,6,7,8-tetrahydrofolate + S(8)-aminomethyldihydrolipoylprotein  (intracellular)
   Genes: Pvag_2529 or Pvag_2298

20. glycine:lipoylprotein oxidoreductase (decarboxylating and acceptor-aminomethylating) (MNXR55549_i), EC 1.4.4.2
   CO(2) + S(8)-aminomethyldihydrolipoylprotein <-> glycine + lipoylprotein  (intracellular)
   Genes: Pvag_2527

21. L-Allothreonine acetaldehyde-lyase (MNXR5056_i), EC 4.1.2.48, 4.1.2.49, 4.1.2.5
   glycine + acetaldehyde <-> L-allothreonine zwitterion  (intracellular)
   Genes: Pvag_0711

22. 5,10-Methylenetetrahydrofolate:glycine hydroxymethyltransferase (MNXR2619_i), EC 2.1.2.1
   (6R)-5,10-methylenetetrahydrofolate + H2O + glycine <-> L-serine + (6S)-5,6,7,8-tetrahydrofolate  (intracellular)
   Genes: Pvag_2298 or Pvag_2529

23. O-phospho-L-serine phosphohydrolase (MNXR4486_i), EC 3.1.3.2, 3.1.3.26, 3.1.3.3, 3.1.3.8
   H2O + O-phospho-L-serine <-> L-serine + phosphate  (intracellular)
   Genes: Pvag_0036

24. L-serine ammonia-lyase (MNXR4812_i), EC 4.2.1.13, 4.3.1.15, 4.3.1.17, 4.3.1.19
   NH4(+) + pyruvate <-> L-serine  (intracellular)
   Genes: Pvag_1587 or Pvag_1861 or Pvag_3107

25. CDP-diacylglycerol:L-serine 3-phosphatidyltransferase (MNXR58187_i), EC 2.7.8.8
   H(+) + CMP + 3-sn-phosphatidyl-L-serine <-> a CDP-diacylglycerol + L-serine  (intracellular)
   Genes: Pvag_2369

26. L-serine hydro-lyase [adding 1-C-(indol-3-yl)glycerol 3-phosphate; L-tryptophan and glyceraldehyde-3-phosphate-forming] (MNXR5139_i), EC 4.2.1.20
   H2O + D-glyceraldehyde 3-phosphate + L-tryptophan zwitterion <-> L-serine + (1S,2R)-1-C-(indol-3-yl)glycerol 3-phosphate(2-)  (intracellular)
   Genes: Pvag_1508 or Pvag_1509

27. L-Serine:glyoxylate aminotransferase (MNXR5465_i), EC 2.6.1.45
   L-serine + glyoxylate <-> glycine + 3-hydroxypyruvate  (intracellular)
   Genes: Pvag_2298

28. L-threonine acetaldehyde-lyase (glycine-forming) (MNXR5055_i), EC 4.1.2.48, 4.1.2.5
   glycine + acetaldehyde <-> L-threonine zwitterion  (intracellular)
   Genes: Pvag_0711

29. L-threonine ammonia-lyase (2-oxobutanoate-forming) (MNXR5058_i), EC 4.3.1.19
   NH4(+) + 2-oxobutanoate <-> L-threonine zwitterion  (intracellular)
   Genes: Pvag_1861 or Pvag_3107

30. O-phospho-L-homoserine phosphate-lyase (adding water;L-threonine-forming) (MNXR5064_i), EC 4.2.3.1, 4.2.99.2
   O-phosphonato-L-homoserine(2-) + H2O <-> L-threonine zwitterion + phosphate  (intracellular)
   Genes: Pvag_0064

31. Acetyl-CoA:glycine C-acetyltransferase (MNXR2743_i), EC 2.3.1.29, 2.3.1.37
   H(+) + CoA + L-2-amino-3-oxobutanoate <-> acetyl-CoA(4-) + glycine  (intracellular)
   Genes: Pvag_3180

32. 3-Phosphoserine:2-oxoglutarate aminotransferase (MNXR32268_i), EC 2.6.1.52
   2-oxoglutarate + O-phospho-L-serine <-> 3-phospho-hydroxypyruvate + L-glutamate  (intracellular)
   Genes: Pvag_0734

33. ATP:L-aspartate 4-phosphotransferase (MNXR861_i), EC 2.7.2.4
   ATP + L-aspartate(1-) <-> 4-phosphonato-L-aspartic acid(2-) + ADP  (intracellular)
   Genes: Pvag_0062 or Pvag_3138 or Pvag_3499

34. L-2,4-diaminobutanoate carboxy-lyase (MNXR8729_i), EC 4.1.1.86
   H(+) + L-2,4-diazaniumylbutyrate <-> CO(2) + propane-1,3-diamine  (intracellular)
   Genes: Pvag_pPag30241 or Pvag_pPag30339